Organism: Dethiosulfovibrio salsuginis. Proteins placed by automatic annotation (unreviewed entries).

Member: 6-carboxytetrahydropterin synthase (EC 4.1.2.50). Genes: SAMN06275492_1263 (A0A1X7KEJ9)
  7,8-dihydroneopterin 3'-triphosphate + H2O = 6-carboxy-5,6,7,8-tetrahydropterin + triphosphate + acetaldehyde + 2 H(+) [RHEA:27966]

Pathway: 7-cyano-7-deazaguanine biosynthesis (purine metabolism) in Dethiosulfovibrio salsuginis.
